Organism: Oryza sativa aus subgroup

Inferred computationally, by protein orthology, from the curated rice pathway; names of forms and residue numbers follow that pathway's proteins.

Steps, following the curated links (steps without a link are placed after those that make their inputs):

1. CDP-DAG synthesis
CTP [cytosol] + PA [cytosol] => CDP-DAG [endoplasmic reticulum membrane] + PPi [cytosol]
Catalyst: Homologues of phosphatidate cytidylyltransferase [endoplasmic reticulum membrane], phosphatidate cytidylyltransferase activity (EC 2.7.7.41)
Where:
  PA = phosphatidate(2-)
  CDP-DAG = CDP-diacylglycerol(2-)
  Homologues of phosphatidate cytidylyltransferase = any of Os11t0105800-01, Os12t0105500-01
Followed by: step 2

2. Synthesis of phosphatidylserine
L-Ser [cytosol] + CDP-DAG [endoplasmic reticulum membrane] => CMP [cytosol] + PS [endoplasmic reticulum membrane]
Catalyst: Os01t0683550-00 [endoplasmic reticulum membrane], CDP-diacylglycerol-serine O-phosphatidyltransferase activity (EC 2.7.8.8)
Where:
  L-Ser = L-serine zwitterion
  CMP = cytidine 5'-monophosphate(2-)
  PS = 3-sn-phosphatidyl-L-serine

3. Decarboxylation of phosphatidylserine
PS [mitochondrial inner membrane] => PE [mitochondrial inner membrane] + CO2 [mitochondrial matrix]
Catalyst: Os03t0101900-02 [mitochondrial inner membrane], phosphatidylserine decarboxylase activity (EC 4.1.1.65)
Where:
  PE = phosphatidylethanolamine zwitterion

4. G3P from DHAP
DHAP + H+ + NAD(P)H => G3P + NAD(P)+
Compartment: cytosol
Where:
  DHAP = glycerone phosphate(2-)
  G3P = sn-glycerol 3-phosphate(2-)

5. DHAP from G3P
G3P + NAD(P)+ => DHAP + H+ + NAD(P)H
Compartment: cytosol
Catalyst: Os01t0939600-01, glycerol-3-phosphate dehydrogenase [NAD(P)+] activity (EC 1.1.1.94)

6. Synthesis of 1-acyl-sn-glycerol-3-phosphate
acyl-CoA [chloroplast stroma] + G3P [chloroplast stroma] => 1-acyl-sn-glycerol-3-phosphate [chloroplast envelope] + CoA-SH [chloroplast stroma]
Catalyst: Os10t0577900-01 [chloroplast stroma], glycerol-3-phosphate O-acyltransferase activity (EC 2.3.1.15)
Where:
  CoA-SH = coenzyme A(4-)

Genes (6): Os01t0683550-00, Os01t0939600-01, Os03t0101900-02, Os10t0577900-01, Os11t0105800-01, Os12t0105500-01

These steps make up the pathway: Phospholipid biosynthesis I
Plant Reactome R-OKA-1119402; GO: phospholipid biosynthetic process (GO:0008654)

Part of: Fatty acid and lipid metabolism